# Vesicle trafficking > Golgi-ER retrograde trafficking > Coat protein I (COPI) coatomer machinery > coat protein complex > cargo adaptor F-subcomplex > subunit beta

Organism: Oryza alta
Source: MapMan bin assignment (PLAZA 5.0)

Genes assigned to this bin (4):
GWHGAZTO054496 GWHGAZTO062839 GWHGAZTO010673 GWHGAZTO040073

Identifier: 22.2.1.1.4.1
Parent bin: Vesicle trafficking > Golgi-ER retrograde trafficking > Coat protein I (COPI) coatomer machinery > coat protein complex > cargo adaptor F-subcomplex
